Pathway: Axon guidance - Odobenus rosmarus divergens (Pacific walrus)
KEGG pathway oro04360
Organism: Odobenus rosmarus divergens (Pacific walrus) (Eukaryotes > Animals > Mammals > Carnivora)
Projected from a reference pathway through KEGG orthologs, so not all of it need apply to this organism.
Class: Organismal Systems > Development and regeneration

## Interactions and regulation (reference wiring, genes placed by orthology)
- NTNG1 binds LRRC4C.
- NTN1 activates DCC and the complex of DCC + UNC5D group (UNC5D, UNC5B, UNC5C, UNC5A).
- DCC activates PLCG1/PLCG2.
- DCC activates PTK2 by phosphorylation.
- DCC binds NCK1.
- NCK1 binds PAK1 group (PAK1, PAK2, PAK3, PAK4, PAK5, PAK6).
- PTK2 activates FYN and SRC.
- SRC activates RAC1 group (RAC1, RAC2, RAC3, 101366544 [RAC1]) and CDC42.
- CDC42 activates PAK1 group and ABLIM2/ABLIM1/ABLIM3.
- RAC1 group activates PAK1 group and ABLIM2/ABLIM1/ABLIM3.
- FYN activates RAC1 group and CDC42.
- FYN inhibits RHOA.
- RHOA activates ROCK1/ROCK2.
- PLCG1/PLCG2 indirectly activates Calcium cation.
- Calcium cation activates PPP3CA group (PPP3CA, PPP3CB, PPP3CC, PPP3R2, PPP3R1).
- PPP3CA group activates NFATC2/NFATC3/NFATC4 by dephosphorylation.
- NTNG2 binds LRRC4.
- RGMA activates NEO1.
- NEO1 activates PTK2.
- NEO1 binds ARHGEF12.
- PTK2 indirectly activates RHOA.
- ROCK1/ROCK2 activates MYL5 group (MYL5, MYL9, 101374641 [MYL12], 101375321 [MYL12]) by phosphorylation.
- PTK2 activates DCC and UNC5D group by phosphorylation.
- UNC5D group binds PTPN11/101374328 [PTPN11].
- SRC activates DCC and UNC5D group by phosphorylation.
- EFNA5 group (EFNA5, EFNA1, EFNA3, EFNA4, EFNA2) activates RASA1, FYN and EPHA1 group (EPHA1, EPHA2, EPHA3, EPHA4, EPHA5, EPHA6, EPHA7, EPHA8).
- EPHA1 group activates ABL1, RASA1 and NGEF.
- NGEF activates RHOA.
- NGEF inhibits RAC1 group and CDC42.
- RASA1 inhibits HRAS group (HRAS, KRAS, NRAS, 101367134 [HRAS]).
- HRAS group indirectly activates MAPK1/MAPK3.
- ABL1 activates ENAH.
- EFNB2/EFNB1/EFNB3 activates NCK2 and EPHB1 group (EPHB1, EPHB2, EPHB3, EPHB4, EPHB6).
- EFNB2/EFNB1/EFNB3 binds RGS3.
- RGS3 inhibits GNAI3/GNAI2/GNAI1.
- NCK2 activates PTK2.
- EPHB1 group activates ABL1, RASA1 and NGEF.
- CXCL12 activates CXCR4.
- CXCR4 activates GNAI3/GNAI2/GNAI1.
- SLIT1 activates ROBO2 and ROBO1.
- ROBO1 activates SRGAP2/SRGAP3/SRGAP1 and the complex of NCK2 + PAK1 group.
- The complex of NCK2 + PAK1 group activates RAC1 group.
- SRGAP2/SRGAP3/SRGAP1 inhibits CDC42.
- ROBO2 activates SRGAP2/SRGAP3/SRGAP1 and the complex of NCK2 + PAK1 group.
- SLIT2 activates ROBO2 and ROBO1.
- ROBO3 inhibits ROBO1.
- ABL1 activates ENAH, ROBO2 and ROBO1 by phosphorylation.
- PAK1 group binds NCK2.
- SEMA3D group (SEMA3D, SEMA3F, SEMA3G, SEMA3B, SEMA3A, SEMA3E, SEMA3C) activates NRP1.
- L1CAM activates NRP1.
- FES activates PLXNA3 group (PLXNA3, PLXNA1, PLXNA4, PLXNA2) and the complex of DPYSL2 + DPYSL5 by phosphorylation.
- PLXNA3 group activates RAC1 group.
- PLXNA3 group binds RND1 and NRP1.
- PAK1 group activates LIMK1/LIMK2 by phosphorylation.
- LIMK1/LIMK2 inhibits CFL2/CFL1 by phosphorylation.
- RND1 inhibits RHOA.
- FYN activates PLXNA3 group and CDK5 by phosphorylation.
- CDK5 activates DPYSL2 by phosphorylation.
- RHOD inhibits RND1.
- RHOD binds PLXNA3 group.
- DPYSL5 binds DPYSL2.
- GSK3B activates DPYSL2 by phosphorylation.
- SEMA4G group (SEMA4G, SEMA4D, SEMA4C, SEMA4A, SEMA4F, SEMA4B) activates PLXNB1/PLXNB3/PLXNB2.
- PLXNB1/PLXNB3/PLXNB2 inhibits RAC1 group and RRAS.
- PLXNB1/PLXNB3/PLXNB2 binds MET, RND1 and ARHGEF12.
- RRAS activates RHOA.
- RHOA indirectly activates RAF1.
- ARHGEF12 activates RHOA.
- RND1 activates RHOA.
- SEMA7A activates PLXNC1 and ITGB1.
- ITGB1 indirectly activates PTK2.
- PTK2 indirectly activates MAPK1/MAPK3.
- SHH activates PTCH1 and BOC.
- PTCH1 activates SMO.
- SMO activates PRKCA.
- SMO indirectly activates Calcium cation.
- Calcium cation activates PRKCA.
- PRKCA activates ILK/101375473 [ILK] by phosphorylation.
- BOC activates SMO.
- SMO indirectly activates FYN/SRC by phosphorylation.
- WNT5B/WNT5A activates FZD3 and RYK.
- RYK indirectly activates Calcium cation.
- Calcium cation activates CAMK2G group (CAMK2G, CAMK2D, CAMK2A, CAMK2B).
- FZD3 indirectly activates Calcium cation.
- WNT4 activates FZD3.
- FZD3 indirectly activates PIK3CA group (PIK3CA, PIK3CB, PIK3CD, PIK3R1, PIK3R2, PIK3R3).
- PIK3CA group indirectly activates PDPK1.
- PDPK1 indirectly activates the complex of PRKCZ + PARD6G/PARD6B/PARD6A + PARD3.
- The complex of PRKCZ + PARD6G/PARD6B/PARD6A + PARD3 inhibits GSK3B by phosphorylation.
- The complex of BMP7 + GDF7 activates the complex of BMPR1B + BMPR2.
- The complex of BMPR1B + BMPR2 activates LIMK1.
- LIMK1 inhibits CFL2/CFL1 by phosphorylation.
- TRPC1 group (TRPC1, TRPC3, TRPC4, TRPC5, TRPC6) activates BMPR2.
- PPP3CA group activates SSH1/SSH2/SSH3.
- SSH1/SSH2/SSH3 activates CFL2/CFL1 by dephosphorylation.
- PARD3 binds the complex of PRKCZ + PARD6G/PARD6B/PARD6A.

## Genes
- WNT4 (101365138): protein Wnt-4 isoform X1 [K00408]
- WNT5B (101364119): protein Wnt-5b [K00444]
- WNT5A (101378764): protein Wnt-5a isoform X1 [K00444]
- PIK3CA (101370689): phosphatidylinositol 4,5-bisphosphate 3-kinase catalytic subunit alpha isoform [K00922; EC 2.7.1.153]
- PIK3CB (101385241): phosphatidylinositol 4,5-bisphosphate 3-kinase catalytic subunit beta isoform isoform X1 [K00922; EC 2.7.1.153]
- PIK3CD (101385267): phosphatidylinositol 4,5-bisphosphate 3-kinase catalytic subunit delta isoform [K00922; EC 2.7.1.153]
- PLCG1 (101380728): 1-phosphatidylinositol 4,5-bisphosphate phosphodiesterase gamma-1 isoform X2 [K01116; EC 3.1.4.11]
- CDK5 (101383507): cyclin-dependent-like kinase 5 isoform X1 [K02090; EC 2.7.11.22]
- FZD3 (101377153): frizzled-3 [K02329]
- PIK3R1 (101370100): phosphatidylinositol 3-kinase regulatory subunit alpha isoform X1 [K02649]
- PIK3R2 (101371800): phosphatidylinositol 3-kinase regulatory subunit beta [K02649]
- PIK3R3 (101374787): phosphatidylinositol 3-kinase regulatory subunit gamma [K02649]
- PRKCA (101386060): protein kinase C alpha type [K02677; EC 2.7.11.13]
- 101367134: GTPase HRas-like [K02833]
- HRAS (101372786): GTPase HRas isoform X1 [K02833]
- GSK3B (101365718): glycogen synthase kinase-3 beta isoform X1 [K03083; EC 2.7.11.26]
- CXCR4 (101372091): C-X-C chemokine receptor type 4 isoform X1 [K04189]
- PARD3 (101375042): partitioning defective 3 homolog isoform X2 [K04237]
- PPP3CA (101363063): serine/threonine-protein phosphatase 2B catalytic subunit alpha isoform isoform X1 [K04348; EC 3.1.3.16]
- PPP3CB (101363831): serine/threonine-protein phosphatase 2B catalytic subunit beta isoform isoform X2 [K04348; EC 3.1.3.16]
- PPP3CC (101385000): serine/threonine-protein phosphatase 2B catalytic subunit gamma isoform isoform X2 [K04348; EC 3.1.3.16]
- RASA1 (101372560): ras GTPase-activating protein 1 [K04352]
- RAF1 (101372149): RAF proto-oncogene serine/threonine-protein kinase isoform X2 [K04366; EC 2.7.11.1]
- MAPK1 (101372573): mitogen-activated protein kinase 1 isoform X1 [K04371; EC 2.7.11.24]
- MAPK3 (101382213): mitogen-activated protein kinase 3 isoform X1 [K04371; EC 2.7.11.24]
- 101366544: LOW QUALITY PROTEIN: ras-related C3 botulinum toxin substrate 1-like [K04392]
- RAC1 (101378519): ras-related C3 botulinum toxin substrate 1 isoform X1 [K04392]
- CDC42 (101364638): cell division control protein 42 homolog isoform X1 [K04393]
- PAK1 (101365642): serine/threonine-protein kinase PAK 1 [K04409; EC 2.7.11.1]
- PAK2 (101369067): serine/threonine-protein kinase PAK 2 [K04410; EC 2.7.11.1]
- RHOA (101383468): transforming protein RhoA isoform X1 [K04513]
- ROCK1 (101386230): rho-associated protein kinase 1 isoform X2 [K04514; EC 2.7.11.39]
- CAMK2G (101367567): calcium/calmodulin-dependent protein kinase type II subunit gamma isoform X2 [K04515; EC 2.7.11.17]
- CAMK2D (101375584): calcium/calmodulin-dependent protein kinase type II subunit delta [K04515; EC 2.7.11.17]
- CAMK2A (101375944): calcium/calmodulin-dependent protein kinase type II subunit alpha isoform X1 [K04515; EC 2.7.11.17]
- CAMK2B (101384300): calcium/calmodulin-dependent protein kinase type II subunit beta isoform X1 [K04515; EC 2.7.11.17]
- GNAI3 (101367568): guanine nucleotide-binding protein G(k) subunit alpha [K04630]
- GNAI2 (101367936): guanine nucleotide-binding protein G(i) subunit alpha-2 isoform X1 [K04630]
- GNAI1 (101376186): guanine nucleotide-binding protein G(i) subunit alpha-1 isoform X1 [K04630]
- BMPR2 (101386632): bone morphogenetic protein receptor type-2 [K04671; EC 2.7.11.30]
- TRPC1 (101371176): short transient receptor potential channel 1 isoform X1 [K04964]
- TRPC3 (101362437): short transient receptor potential channel 3 isoform X2 [K04966]
- TRPC4 (101365793): short transient receptor potential channel 4 isoform X1 [K04967]
- TRPC5 (101366578): short transient receptor potential channel 5 [K04968]
- TRPC6 (101381341): short transient receptor potential channel 6 isoform X1 [K04969]
- MET (101365730): hepatocyte growth factor receptor [K05099; EC 2.7.10.1]
- EPHA1 (101385661): ephrin type-A receptor 1 [K05102; EC 2.7.10.1]
- EPHA2 (101383361): ephrin type-A receptor 2 [K05103; EC 2.7.10.1]
- EPHA3 (101367584): ephrin type-A receptor 3 isoform X1 [K05104; EC 2.7.10.1]
- EPHA4 (101366119): ephrin type-A receptor 4 isoform X1 [K05105; EC 2.7.10.1]
- EPHA5 (101374927): ephrin type-A receptor 5 isoform X2 [K05106; EC 2.7.10.1]
- EPHA6 (101364130): ephrin type-A receptor 6 isoform X2 [K05107; EC 2.7.10.1]
- EPHA7 (101365164): ephrin type-A receptor 7 isoform X1 [K05108; EC 2.7.10.1]
- EPHA8 (101367493): ephrin type-A receptor 8 [K05109; EC 2.7.10.1]
- EPHB1 (101365492): ephrin type-B receptor 1 [K05110; EC 2.7.10.1]
- EPHB2 (101372345): ephrin type-B receptor 2 isoform X1 [K05111; EC 2.7.10.1]
- EPHB3 (101372305): ephrin type-B receptor 3 isoform X1 [K05112; EC 2.7.10.1]
- EPHB4 (101379798): ephrin type-B receptor 4 [K05113; EC 2.7.10.1]
- EPHB6 (101380748): ephrin type-B receptor 6 [K05114; EC 2.7.10.1]
- RYK (101381699): tyrosine-protein kinase RYK isoform X2 [K05128; EC 2.7.10.1]
- EFNA5 (101362498): ephrin-A5 [K05462]
- EFNA1 (101369919): ephrin-A1 isoform X1 [K05462]
- EFNA3 (101370418): ephrin-A3 isoform X1 [K05462]
- EFNA4 (101370908): ephrin-A4 isoform X2 [K05462]
- EFNA2 (101374175): ephrin-A2 [K05462]
- EFNB2 (101376345): ephrin-B2 [K05463]
- EFNB1 (101381814): ephrin-B1 isoform X1 [K05463]
- EFNB3 (101386773): ephrin-B3 [K05463]
- FYN (101362244): tyrosine-protein kinase Fyn isoform X1 [K05703; EC 2.7.10.2]
- SRC (101368668): proto-oncogene tyrosine-protein kinase Src [K05704; EC 2.7.10.2]
- ITGB1 (101385291): integrin beta-1 isoform X1 [K05719]
- PTK2 (101371010): focal adhesion kinase 1 isoform X1 [K05725; EC 2.7.10.2]
- PAK3 (101367940): serine/threonine-protein kinase PAK 3 isoform X1 [K05733; EC 2.7.11.1]
- PAK4 (101384125): serine/threonine-protein kinase PAK 4 isoform X1 [K05734; EC 2.7.11.1]
- PAK6 (101373249): serine/threonine-protein kinase PAK 6 isoform X1 [K05735; EC 2.7.11.1]
- PAK5 (101362594): serine/threonine-protein kinase PAK 7 [K05736; EC 2.7.11.1]
- LIMK1 (101373434): LIM domain kinase 1 isoform X1 [K05743; EC 2.7.11.1]
- LIMK2 (101365602): LIM domain kinase 2 isoform X1 [K05744; EC 2.7.11.1]
- ENAH (101374644): enabled [K05746]
- CFL2 (101363414): cofilin-2 isoform X1 [K05765]
- CFL1 (101378516): cofilin-1 isoform X1 [K05765]
- SSH1 (101364571): protein phosphatase Slingshot homolog 1 [K05766; EC 3.1.3.16, 3.1.3.48]
- SSH2 (101373345): protein phosphatase Slingshot homolog 2 isoform X1 [K05766; EC 3.1.3.16, 3.1.3.48]
- SSH3 (101384195): protein phosphatase Slingshot homolog 3 [K05766; EC 3.1.3.16, 3.1.3.48]
- PLCG2 (101378505): 1-phosphatidylinositol 4,5-bisphosphate phosphodiesterase gamma-2 [K05859; EC 3.1.4.11]
- PARD6G (101370974): partitioning defective protein 6 [K06093]
- PARD6B (101378400): partitioning defective protein 6 [K06093]
- PARD6A (101385545): partitioning defective protein 6 [K06093]
- PTCH1 (101379447): protein patched homolog 1 isoform X1 [K06225]
- SMO (101381544): smoothened homolog [K06226]
- PPP3R2 (101368686): calcineurin subunit B type 2 [K06268]
- PPP3R1 (101386271): calcineurin subunit B type 1 isoform X1 [K06268]
- ILK (101363175): integrin-linked protein kinase isoform X1 [K06272; EC 2.7.11.1]
- 101375473: LOW QUALITY PROTEIN: uncharacterized protein LOC101375473 [K06272; EC 2.7.11.1]
- PDPK1 (101378353): 3-phosphoinositide-dependent protein kinase 1 isoform X1 [K06276; EC 2.7.11.1]
- SEMA4G (101369218): semaphorin-4G [K06521]
- SEMA4D (101374624): semaphorin-4D [K06521]
- SEMA4C (101378740): semaphorin-4C [K06521]
- SEMA4A (101383017): semaphorin-4A [K06521]
- SEMA4F (101383567): semaphorin-4F isoform X2 [K06521]
- SEMA4B (101385982): LOW QUALITY PROTEIN: semaphorin-4B [K06521]
- SEMA7A (101384081): semaphorin-7A isoform X1 [K06529]
- L1CAM (101379544): neural cell adhesion molecule L1 isoform X1 [K06550]
- PLXNC1 (101372078): plexin-C1 [K06572]
- ABL1 (101370651): tyrosine-protein kinase ABL1 isoform X1 [K06619; EC 2.7.10.2]
- NRP1 (101385793): neuropilin-1 isoform X1 [K06724]
- ROBO1 (101369568): roundabout, axon guidance receptor 1 [K06753]
- ROBO2 (101371276): roundabout homolog 2 isoform X3 [K06754]
- ROBO3 (101380157): roundabout, axon guidance receptor 3 [K06755]
- DCC (101374183): netrin receptor DCC [K06765]
- NEO1 (101382310): neogenin isoform X1 [K06766]
- PLXNA3 (101362589): plexin A [K06820]
- PLXNA1 (101368495): plexin A [K06820]
- PLXNA4 (101372952): plexin A [K06820]
- PLXNA2 (101383172): plexin A [K06820]
- PLXNB1 (101370892): plexin B [K06821]
- PLXNB3 (101377709): plexin B [K06821]
- PLXNB2 (101381968): plexin B [K06821]
- SLIT1 (101365941): slit 1 [K06838]
- SLIT2 (101369792): slit 2 [K06839]
- SEMA3D (101365663): semaphorin 3 [K06840]
- SEMA3F (101366674): semaphorin 3 [K06840]
- SEMA3G (101367988): semaphorin 3 [K06840]
- SEMA3B (101368423): semaphorin 3 [K06840]
- SEMA3A (101372336): semaphorin 3 [K06840]
- SEMA3E (101372626): semaphorin 3 [K06840]
- SEMA3C (101374841): semaphorin 3 [K06840]
- SEMA5A (101372353): semaphorin 5 [K06841]
- SEMA5B (101382070): semaphorin 5 [K06841]
- SEMA6D (101371461): semaphorin 6 [K06842]
- SEMA6B (101373507): semaphorin 6 [K06842]
- SEMA6C (101375763): semaphorin 6 [K06842]
- SEMA6A (101378271): semaphorin 6 [K06842]
- NTN1 (101374097): netrin 1 [K06843]
- NTN3 (101376820): netrin 3 [K06844]
- NTN4 (101368240): netrin 4 [K06845]
- PTPN11 (101368461): tyrosine-protein phosphatase non-receptor type 11 [K07293; EC 3.1.3.48]
- 101374328: tyrosine-protein phosphatase non-receptor type 11-like [K07293; EC 3.1.3.48]
- NCK1 (101362290): cytoplasmic protein NCK1 [K07365]
- ABLIM2 (101365261): actin-binding LIM protein [K07520]
- ABLIM1 (101365965): actin-binding LIM protein [K07520]
- ABLIM3 (101370033): actin-binding LIM protein [K07520]
- UNC5D (101364441): netrin receptor unc-5 [K07521]
- UNC5B (101368388): netrin receptor unc-5 [K07521]
- UNC5C (101372898): netrin receptor unc-5 [K07521]
- UNC5A (101382905): netrin receptor unc-5 [K07521]
- NTNG1 (101369144): netrin-G1 [K07522]
- LRRC4C (101365008): leucine-rich repeat-containing protein 4C [K07523]
- RGS3 (101362418): regulator of G-protein signalling 3 [K07524]
- NGEF (101377841): neuronal guanine nucleotide exchange factor [K07525]
- SRGAP2 (101366330): SLIT-ROBO Rho GTPase activating protein [K07526]
- SRGAP3 (101379372): SLIT-ROBO Rho GTPase activating protein [K07526]
- SRGAP1 (101386151): SLIT-ROBO Rho GTPase activating protein [K07526]
- FES (101370978): tyrosine-protein kinase Fes/Fps isoform X1 [K07527; EC 2.7.10.2]
- DPYSL2 (101384011): dihydropyrimidinase-related protein 2 isoform X1 [K07528]
- DPYSL5 (101386256): dihydropyrimidinase-related protein 5 [K07529]
- RHOD (101385550): Ras homolog gene family, member D [K07530]
- RND1 (101372385): Rho family GTPase 1 [K07531]
- ARHGEF12 (101372821): rho guanine nucleotide exchange factor 12 [K07532]
- KRAS (101370458): GTPase KRas isoform X2 [K07827]
- NRAS (101363525): GTPase NRas [K07828]
- RRAS (101385933): ras-related protein R-Ras [K07829]
- RAC2 (101385830): ras-related C3 botulinum toxin substrate 2 [K07860]
- RAC3 (101374128): ras-related C3 botulinum toxin substrate 3 [K07861]
- CXCL12 (101378047): stromal cell-derived factor 1 isoform X1 [K10031]
- SHH (101374415): sonic hedgehog protein [K11988]
- MYL5 (101362115): myosin light chain 5 [K12753]
- MYL9 (101362788): myosin regulatory light polypeptide 9 isoform X1 [K12755]
- 101374641: myosin regulatory light polypeptide 9 isoform X1 [K12757]
- 101375321: myosin regulatory light chain 12B isoform X1 [K12757]
- BMPR1B (101373181): bone morphogenetic protein receptor type-1B isoform X1 [K13578; EC 2.7.11.30]
- LRRC4 (101364375): leucine-rich repeat-containing protein 4 [K16351]
- NTNG2 (101365745): netrin-G2 [K16359]
- BMP7 (101376027): bone morphogenetic protein 7 [K16621]
- NFATC2 (101379396): nuclear factor of activated T-cells, cytoplasmic 2 isoform X1 [K17332]
- NFATC3 (101378978): nuclear factor of activated T-cells, cytoplasmic 3 isoform X1 [K17333]
- NFATC4 (101373256): nuclear factor of activated T-cells, cytoplasmic 4 isoform X2 [K17334]
- ROCK2 (101372971): rho-associated protein kinase 2 [K17388; EC 2.7.11.39]
- PRKCZ (101380706): protein kinase C zeta type [K18952; EC 2.7.11.13]
- NCK2 (101375416): cytoplasmic protein NCK2 [K19862]
- GDF7 (101377515): growth/differentiation factor 7 [K20013]
- BOC (101363969): brother of CDO [K20020]
- RGMA (101376543): repulsive guidance molecule A [K23096]
